A KEGG organism pathway
Organism: Rhodanobacter glycinis (Prokaryotes > Bacteria > other Gammaproteobacteria > Rhodanobacter)
Projected from a reference pathway through KEGG orthologs, so not all of it need apply to this organism.
Only part of this genome's gene assignments is listed here.

## Reactions
* 2,5-Dichloro-carboxymethylenebut-2-en-4-olide => 2,5-Dichloro-4-oxohex-2-enedioate. 2,5-Dichloro-carboxymethylenebut-2-en-4-olide + H2O <=> 2,5-Dichloro-4-oxohex-2-enedioate (R06835, EC 3.1.1.45). Catalysed by carboxymethylenebutenolidase: CS053_12395.
* cis-2-Chloro-4-carboxymethylenebut-2-en-1,4-olide => 2-Chloromaleylacetate. cis-2-Chloro-4-carboxymethylenebut-2-en-1,4-olide + H2O <=> 2-Chloromaleylacetate (R05511, EC 3.1.1.45). Catalysed by carboxymethylenebutenolidase: CS053_12395.
* trans-4-Carboxymethylenebut-2-en-4-olide => 2-Maleylacetate. trans-4-Carboxymethylenebut-2-en-4-olide + H2O <=> 2-Maleylacetate (R06838, EC 3.1.1.45). Catalysed by carboxymethylenebutenolidase: CS053_12395.
* cis-4-Carboxymethylenebut-2-en-4-olide => 2-Maleylacetate. cis-4-Carboxymethylenebut-2-en-4-olide + H2O <=> 2-Maleylacetate (R03893, EC 3.1.1.45). Catalysed by carboxymethylenebutenolidase: CS053_12395.
* Protoanemonin => cis-Acetylacrylate. Protoanemonin + H2O <=> cis-Acetylacrylate (R05510, EC 3.1.1.45). Catalysed by carboxymethylenebutenolidase: CS053_12395.
* 2,3,5-Trichlorodienelactone => 2,3,5-Trichloromaleylacetate. 2,3,5-Trichlorodienelactone + H2O <=> 2,3,5-Trichloromaleylacetate (R09136, EC 3.1.1.45). Catalysed by carboxymethylenebutenolidase: CS053_12395.

The pathway described above: Chlorocyclohexane and chlorobenzene degradation - Rhodanobacter glycinis
KEGG pathway rgl00361
Class: Metabolism > Xenobiotics biodegradation and metabolism
